Organism: Populus trichocarpa
Source: MapMan bin assignment (PLAZA 5.0)

Alpha (5):
- LOC18102525 (alpha-amylase 3, chloroplastic)
- LOC18104895 (pentatricopeptide repeat-containing protein At2g04860)
- LOC18109585 (alpha-amylase)
- LOC7467891 (uncharacterized LOC7467891)
- LOC7496889 (probable alpha-amylase 2)

Beta (7):
LOC18096774, LOC18107014, LOC7475438, LOC7454257, LOC18096911, LOC7494080, LOC7494763

MapMan bin: Carbohydrate metabolism > starch metabolism > degradation > hydrolysis and phosphorolysis > amylase activities
Identifier: 3.2.3.3.1
Parent bin: Carbohydrate metabolism > starch metabolism > degradation > hydrolysis and phosphorolysis
Child terms with annotated genes: Carbohydrate metabolism > starch metabolism > degradation > hydrolysis and phosphorolysis > amylase activities > alpha amylase (5); Carbohydrate metabolism > starch metabolism > degradation > hydrolysis and phosphorolysis > amylase activities > beta amylase (7)
